1,6-anhydro-N-acetylmuramate degradation in Acinetobacter silvestris

Class: Amino-sugar metabolism. Proteins placed by automatic annotation (unreviewed entries).

Member: anhydro-N-acetylmuramic acid kinase (EC 2.7.1.170). Genes: anmK (B9T28_14135, A0A1Y3C6I1)
  1,6-anhydro-N-acetyl-beta-muramate + ATP + H2O = N-acetyl-D-muramate 6-phosphate + ADP + H(+) [RHEA:24952]
